# Nutrient uptake > nitrogen assimilation > nitrate uptake system

Organism: Durio zibethinus
Source: MapMan bin assignment (PLAZA 5.0)

Nutrient uptake > nitrogen assimilation > nitrate uptake system > nitrate transceptor (NRT1.1) (2):
Duzib068G1030, Duzib205G0616

Nutrient uptake > nitrogen assimilation > nitrate uptake system > signalling factor (NRG2) (2):
- Duzib133G0528
- Duzib138G0248

Nutrient uptake > nitrogen assimilation > nitrate uptake system > transcriptional repressor (NIGT) (3):
Duzib248G1037 Duzib251G0675 Duzib268G1649

Nutrient uptake > nitrogen assimilation > nitrate uptake system > nitrate-CPK-NLP signalling network (5):
Duzib084G0983, Duzib205G1505, Duzib205G0679, Duzib068G0365, Duzib068G1450

Nutrient uptake > nitrogen assimilation > nitrate uptake system > nitrate transporter (NRT2) (4):
- Duzib248G0987
- Duzib147G1289
- Duzib150G0610
- Duzib251G0575

Nutrient uptake > nitrogen assimilation > nitrate uptake system > regulatory factor (NRT3) (1):
Duzib205G0131

Identifier: 25.1.2
Parent bin: Nutrient uptake > nitrogen assimilation
Child terms with annotated genes: Nutrient uptake > nitrogen assimilation > nitrate uptake system > nitrate transceptor (NRT1.1) (2); Nutrient uptake > nitrogen assimilation > nitrate uptake system > signalling factor (NRG2) (2); Nutrient uptake > nitrogen assimilation > nitrate uptake system > transcriptional repressor (NIGT) (3); Nutrient uptake > nitrogen assimilation > nitrate uptake system > nitrate-CPK-NLP signalling network (5); Nutrient uptake > nitrogen assimilation > nitrate uptake system > nitrate transporter (NRT2) (4); Nutrient uptake > nitrogen assimilation > nitrate uptake system > regulatory factor (NRT3) (1)
